Protein glycosylation in Planobispora longispora

Class: Protein modification. Proteins placed by automatic annotation (unreviewed entries).

Other members. Genes: Plo01_36190 (A0A8J3RLK6), Plo01_36170 (A0A8J3RRY4)
